Glycogen biosynthesis in Methylophaga lonarensis MPL

Class: Glycan biosynthesis. Proteins placed by automatic annotation (unreviewed entries).

Member: glucose-1-phosphate adenylyltransferase (EC 2.7.7.27). Genes: glgC (MPL1_10722, M7NYW1)
  alpha-D-glucose 1-phosphate + ATP + H(+) = ADP-alpha-D-glucose + diphosphate [RHEA:12120]
Member: starch synthase (EC 2.4.1.21). Genes: glgA (MPL1_12803, M7PDK2)
  [(1->4)-alpha-D-glucosyl](n) + ADP-alpha-D-glucose = [(1->4)-alpha-D-glucosyl](n+1) + ADP + H(+) [RHEA:18189]
